A KEGG organism pathway
Organism: Achromobacter veterisilvae (Prokaryotes > Bacteria > Betaproteobacteria > Achromobacter)
Projected from a reference pathway through KEGG orthologs, so not all of it need apply to this organism.
Only part of this genome's gene assignments is listed here.

Reaction sequence 1 (genes listed for only part of it):
1) Tetrahydrofolate <=> 5,10-Methylenetetrahydrofolate. 5,10-Methylenetetrahydrofolate + Glycine + H2O <=> Tetrahydrofolate + L-Serine (R00945, EC 2.1.2.1). Catalysed by glycine hydroxymethyltransferase: glyA (WHX56_08225).
2) 5,10-Methylenetetrahydrofolate <=> 5,10-Methenyltetrahydrofolate. 5,10-Methylenetetrahydrofolate + NADP+ <=> 5,10-Methenyltetrahydrofolate + NADPH (R01220, EC 1.5.1.5). Catalysed by methylenetetrahydrofolate dehydrogenase (NADP+) / methenyltetrahydrofolate cyclohydrolase: folD (WHX56_17645).
3) 5,10-Methenyltetrahydrofolate <=> 10-Formyltetrahydrofolate. 5,10-Methenyltetrahydrofolate + H2O <=> 10-Formyltetrahydrofolate + H+ (R01655, EC 3.5.4.9). Catalysed by methylenetetrahydrofolate dehydrogenase (NADP+) / methenyltetrahydrofolate cyclohydrolase: folD.
4) 10-Formyltetrahydrofolate <=> Tetrahydrofolate. Reaction R00943.

Reaction sequence 2 (genes listed for only part of it):
1) L-Methionine => S-Adenosyl-L-methionine. Orthophosphate + Diphosphate + S-Adenosyl-L-methionine <=> ATP + L-Methionine + H2O (R00177, EC 2.5.1.6). Catalysed by S-adenosylmethionine synthetase: metK (WHX56_03530).
2) S-Adenosyl-L-methionine => S-Adenosyl-L-homocysteine. Reaction R04858.
3) S-Adenosyl-L-homocysteine => L-Homocysteine. S-Adenosyl-L-homocysteine + H2O <=> Adenosine + L-Homocysteine (R00192, EC 3.13.2.1). Catalysed by adenosylhomocysteinase: ahcY (WHX56_03480).
4) L-Serine + L-Homocysteine => L-Cystathionine. Reaction R01290.

Further reactions:
* 5-Methyltetrahydrofolate <=> Tetrahydrofolate. 5-Methyltetrahydrofolate + L-Homocysteine <=> Tetrahydrofolate + L-Methionine (R00946, EC 2.1.1.13). Catalysed by 5-methyltetrahydrofolate--homocysteine methyltransferase: metH (WHX56_07410).
* Tetrahydrofolate <=> 5,10-Methylenetetrahydrofolate. [Protein]-S8-aminomethyldihydrolipoyllysine + Tetrahydrofolate <=> Dihydrolipoylprotein + 5,10-Methylenetetrahydrofolate + Ammonia (R04125, EC 2.1.2.10). Catalysed by glycine cleavage system T protein (aminomethyltransferase): gcvT (WHX56_00070).
* 5,10-Methylenetetrahydrofolate => 5-Methyltetrahydrofolate. 5-Methyltetrahydrofolate + NAD+ <=> 5,10-Methylenetetrahydrofolate + NADH + H+ (R07168, EC 1.5.1.54). Catalysed by methylenetetrahydrofolate reductase (NADH): metF (WHX56_03470).
* 5,10-Methenyltetrahydrofolate => Folinic acid. Folinic acid <=> 5,10-Methenyltetrahydrofolate + H2O (R02300, EC 2.1.2.10). Catalysed by glycine cleavage system T protein (aminomethyltransferase): gcvT.
* 5,10-Methenyltetrahydrofolate => Tetrahydrofolate. 5'-Phosphoribosylglycinamide + 5,10-Methenyltetrahydrofolate + H2O <=> 5'-Phosphoribosyl-N-formylglycinamide + Tetrahydrofolate (R04326, EC 2.1.2.2). Catalysed by phosphoribosylglycinamide formyltransferase 1: purN (WHX56_23325).
* 10-Formyltetrahydrofolate => Tetrahydrofolate. 10-Formyltetrahydrofolate + H2O <=> Formate + Tetrahydrofolate (R00944, EC 3.5.1.10). Catalysed by formyltetrahydrofolate deformylase: purU (WHX56_09665).
* 10-Formyltetrahydrofolate <=> Tetrahydrofolate. 10-Formyltetrahydrofolate + 5'-Phosphoribosylglycinamide <=> Tetrahydrofolate + 5'-Phosphoribosyl-N-formylglycinamide (R04325, EC 2.1.2.2). Catalysed by phosphoribosylglycinamide formyltransferase 1: purN.
* 10-Formyltetrahydrofolate <=> Tetrahydrofolate. 10-Formyltetrahydrofolate + 1-(5'-Phosphoribosyl)-5-amino-4-imidazolecarboxamide <=> Tetrahydrofolate + 1-(5'-Phosphoribosyl)-5-formamido-4-imidazolecarboxamide (R04560, EC 2.1.2.3). Catalysed by phosphoribosylaminoimidazolecarboxamide formyltransferase / IMP cyclohydrolase: purH (WHX56_09995).

Other genes on the map:
* gcvP (WHX56_00060): glycine cleavage system P protein (glycine dehydrogenase) [K00281; EC 1.4.4.2]
* lpdA (WHX56_17345): dihydrolipoyl dehydrogenase [K00382; EC 1.8.1.4]
* gcvH (WHX56_00065): glycine cleavage system H protein [K02437]

Name of this pathway: One carbon pool by folate - Achromobacter veterisilvae
KEGG pathway avh00670
Class: Metabolism > Metabolism of cofactors and vitamins

Modules complete in this genome:
* Glycine cleavage system (M00621)
